Organism: Pan paniscus
Source: Rat Genome Database Pathway Ontology annotations
Evidence codes: ISO sequence orthology

Genes annotated directly: ISO from SMPDB (23):
GSS, GLS2, GMPS, CAD, ALDH5A1, PPAT, ABAT, NADSYN1, CPS1, EARS2, NAGK, GOT2, GAD1, GPT, GCLC, QARS1, GLUD1, GNPNAT1, GLUL, GFPT1, ALDH4A1, GSR, GCLM

Pathway: succinic semialdehyde dehydrogenase deficiency pathway
A rare autosomal recessive condition resulting from mutations in the enzyme involved in the metabolism of the neurotransmitter 4-aminobutyric acid (GABA).
Identifier: PW:0001649
Synonyms: 4-hydroxybutyric aciduria pathway; gamma-hydroxybutyric aciduria pathway; SSADH pathway
Parent terms: is a inborn error of amino acid metabolism pathway
